MapMan bin: Cell wall organisation > hemicellulose > heteromannan > biosynthesis
Species: Tarenaya hassleriana
Database: MapMan bin assignment (PLAZA 5.0)
Identifier: 21.2.3.1
Parent bin: Cell wall organisation > hemicellulose > heteromannan
Child terms with annotated genes: Cell wall organisation > hemicellulose > heteromannan > biosynthesis > mannan synthase activities (16); Cell wall organisation > hemicellulose > heteromannan > biosynthesis > mannan biosynthesis accessory protein (2); Cell wall organisation > hemicellulose > heteromannan > biosynthesis > galactoglucomannan galactosyltransferase (MUCI10) (1)

Cell wall organisation > hemicellulose > heteromannan > biosynthesis > mannan synthase activities (16):
- THA.LOC104824730
- THA.LOC104799533
- THA.LOC104827212
- THA.LOC104824212
- THA.LOC104801292
- THA.LOC104824211
- THA.LOC104825951
- THA.LOC104820885
- THA.LOC104810896
- THA.LOC104801036
- THA.LOC104803379
- THA.LOC104826935
- THA.LOC104800643
- THA.LOC104814073
- THA.LOC104816376
- THA.LOC104798495

Cell wall organisation > hemicellulose > heteromannan > biosynthesis > mannan biosynthesis accessory protein (2):
- THA.LOC104817925
- THA.LOC104821598

Cell wall organisation > hemicellulose > heteromannan > biosynthesis > galactoglucomannan galactosyltransferase (MUCI10) (1):
- THA.LOC104807635
